A KEGG organism pathway
Organism: Clostridium septicum (Prokaryotes > Bacteria > Clostridia > Clostridium)
Genes are placed on KEGG's reference pathway by orthology. The organism may not use every step.

Reactions
  L-Aspartate => 4-Phospho-L-aspartate. ATP + L-Aspartate <=> ADP + 4-Phospho-L-aspartate (R00480, EC 2.7.2.4). Catalysed by aspartate kinase: CP523_00625.
  Pyruvate + L-Aspartate 4-semialdehyde => (2S,4S)-4-Hydroxy-2,3,4,5-tetrahydrodipicolinate. L-Aspartate 4-semialdehyde + Pyruvate <=> (2S,4S)-4-Hydroxy-2,3,4,5-tetrahydrodipicolinate + H2O (R10147, EC 4.3.3.7). Catalysed by 4-hydroxy-tetrahydrodipicolinate synthase: CP523_14520.
  (2S,4S)-4-Hydroxy-2,3,4,5-tetrahydrodipicolinate => 2,3,4,5-Tetrahydrodipicolinate. 2,3,4,5-Tetrahydrodipicolinate + NAD+ + H2O <=> (2S,4S)-4-Hydroxy-2,3,4,5-tetrahydrodipicolinate + NADH + H+ (R04198, EC 1.17.1.8). Catalysed by 4-hydroxy-tetrahydrodipicolinate reductase: CP523_14515.
  (2S,4S)-4-Hydroxy-2,3,4,5-tetrahydrodipicolinate => 2,3,4,5-Tetrahydrodipicolinate. 2,3,4,5-Tetrahydrodipicolinate + NADP+ + H2O <=> (2S,4S)-4-Hydroxy-2,3,4,5-tetrahydrodipicolinate + NADPH + H+ (R04199, EC 1.17.1.8). Catalysed by 4-hydroxy-tetrahydrodipicolinate reductase: CP523_14515.

Other genes on the map
  CP523_14525: aspartate-semialdehyde dehydrogenase [K00133; EC 1.2.1.11]

Name of this pathway: Monobactam biosynthesis - Clostridium septicum
KEGG pathway csep00261
Class: Metabolism > Biosynthesis of other secondary metabolites
